CMP-3-deoxy-D-manno-octulosonate biosynthesis in Adhaeribacter swui

Class: Nucleotide-sugar biosynthesis. Proteins placed by automatic annotation (unreviewed entries).

Sub-pathway: CMP-3-deoxy-D-manno-octulosonate from 3-deoxy-D-manno-octulosonate and CTP
Step 1 of 1: 3-deoxy-manno-octulosonate cytidylyltransferase (EC 2.7.7.38). Genes: kdsB (HUW51_01265, A0A7G7G2P0)
  3-deoxy-alpha-D-manno-oct-2-ulosonate + CTP = CMP-3-deoxy-beta-D-manno-octulosonate + diphosphate [RHEA:23448]
